Amino acid metabolism

Organism: Oryza sativa aus subgroup
Source: Plant Reactome R-OKA-2744343; GO: amino acid metabolic process (GO:0006520)

Inferred computationally, by protein orthology, from the curated rice pathway; names of forms and residue numbers follow that pathway's proteins.

Parent pathway: Metabolism and regulation
Child pathways:
- Citrulline-nitric oxide cycle
- Methionine salvage pathway
- Amino acid biosynthesis
- Amino acid catabolism

Genes (sub-pathways included) (61): Os01t0102600-02, Os01t0160100-01, Os01t0276500-01, Os01t0276500-02, Os01t0290100-01, Os01t0634900-00, Os01t0652600-01, Os01t0760600-02, Os01t0760600-04, Os01t0871300-01, Os01t0871300-02, Os02t0104700-01, Os02t0196800-01, Os02t0274100-01, Os02t0302700-01, Os02t0440000-02, Os02t0655300-02, Os02t0690800-02, Os02t0704800-01, Os02t0730000-02, Os02t0735200-03, Os02t0783700-01, Os02t0831800-01, Os03t0118600-01, Os03t0118600-02, Os03t0223400-01, Os03t0245100-01, Os03t0299900-01, Os03t0738400-03, Os04t0394200-02, Os04t0464200-01, Os04t0486600-01, Os04t0516600-01, Os04t0550500-05, Os04t0574800-00, Os04t0659100-01, Os05t0573700-01, Os06t0670766-00, Os07t0152900-02, Os07t0300900-02, Os07t0693100-01, Os07t0695800-02, Os08t0198700-01, Os08t0248800-01, Os08t0342400-03, Os08t0424500-01, Os08t0465800-01, Os08t0465800-02, Os08t0553800-01, Os08t0553800-02, Os08t0553800-05, Os08t0559600-02, Os10t0552900-01, Os10t0564400-01, Os11t0216900-02, Os12t0183100-01, Os12t0183100-02, Os12t0210300-01, Os12t0235800-01, Os12t0578200-01, Os12t0608600-02